Organism: Barnesiella viscericola DSM 18177. Proteins placed by automatic annotation (unreviewed entries).

Sub-pathway: N(2)-acetyl-L-ornithine from L-glutamate
Step 2 of 4: acetylglutamate kinase (EC 2.7.2.8). Genes: argB (BARVI_08230, W0EPM4)
  N-acetyl-L-glutamate + ATP = N-acetyl-L-glutamyl 5-phosphate + ADP [RHEA:14629]
Step 3 of 4: N-acetyl-gamma-glutamyl-phosphate reductase (EC 1.2.1.38). Genes: argC (BARVI_09380, W0ETP6)
  N-acetyl-L-glutamate 5-semialdehyde + phosphate + NADP(+) = N-acetyl-L-glutamyl 5-phosphate + NADPH + H(+) [RHEA:21588]

Sub-pathway: carbamoyl phosphate from bicarbonate
Step 1 of 1: carbamoyl-phosphate synthase (glutamine-hydrolyzing) (EC 6.3.5.5). Genes: carA (BARVI_00800, W0ER90)
  hydrogencarbonate + L-glutamine + 2 ATP + H2O = carbamoyl phosphate + L-glutamate + 2 ADP + phosphate + 2 H(+) [RHEA:18633]
  L-glutamine + H2O = L-glutamate + NH4(+) [RHEA:15889]

Sub-pathway: L-arginine from L-ornithine and carbamoyl phosphate
Step 3 of 3: argininosuccinate lyase (EC 4.3.2.1). Genes: argH (BARVI_10935, W0EVU4)
  2-(N(omega)-L-arginino)succinate = fumarate + L-arginine [RHEA:24020]

Not placed at a step:
Member: N-succinylornithine carbamoyltransferase (EC 2.1.3.11). Genes: argF' (BARVI_08565, W0ETE0)
  N(2)-succinyl-L-ornithine + carbamoyl phosphate = N(2)-succinyl-L-citrulline + phosphate + H(+) [RHEA:25884]
Other members. Genes: BARVI_09385 (W0EUN8), argR (BARVI_09395, W0EV07)

Pathway: L-arginine biosynthesis (amino-acid biosynthesis) in Barnesiella viscericola DSM 18177.
